Organism: Oryza brachyantha
Source: MapMan bin assignment (PLAZA 5.0)

Peroxisomal acetyl-CoA synthetase (2):
LOC102720964 OB0258G10010

MapMan bin: Lipid metabolism > lipid degradation > fatty acid degradation > glyoxylate cycle > acetate-malate shunt
Identifier: 5.7.3.6.6
Parent bin: Lipid metabolism > lipid degradation > fatty acid degradation > glyoxylate cycle
Child terms with annotated genes: Lipid metabolism > lipid degradation > fatty acid degradation > glyoxylate cycle > acetate-malate shunt > peroxisomal acetyl-CoA synthetase (ACN/BZU) (2)
